Organism: Amborella trichopoda
Source: MapMan bin assignment (PLAZA 5.0)

Proteome (57):
ATR0598G109, ATR0829G082, ATR0326G054, ATR0757G221, ATR1159G031, ATR0800G016, ATR1096G060, ATR0772G128, ATR0582G253, ATR0705G025, ATR0584G161, ATR0705G041, ATR1127G010, ATR0730G068, ATR0629G118, ATR0712G076, ATR0598G300, ATR0559G105, ATR0789G020, ATR1127G108, ATR0665G474, ATR1120G106, ATR0665G451, ATR0782G095, ATR0315G073,
ATR0064G089, ATR0820G147, ATR0796G181, ATR0776G045, ATR0584G285, ATR0772G122, ATR0315G077, ATR0737G014, ATR1096G008, ATR0767G169, ATR0737G033, ATR0564G079, ATR0705G127, ATR0661G329, ATR0568G047, ATR0824G178, ATR1101G108, ATR0564G285, ATR0810G275, ATR0796G178, ATR0037G039, ATR0605G315, ATR0165G022, ATR0584G225, ATR0800G082,
ATR0564G213, ATR0222G025, ATR0789G100, ATR0810G077, ATR0661G578, ATR0579G012, ATR0796G206

Processome (29):
ATR0057G101 ATR0100G058 ATR0165G031 ATR0307G081 ATR0561G064 ATR0564G197 ATR0564G250 ATR0598G298 ATR0626G089 ATR0661G280 ATR0665G052 ATR0665G204 ATR0686G129 ATR0691G244 ATR0691G247 ATR0691G265 ATR0705G066 ATR0737G016 ATR0739G177 ATR0743G007 ATR0743G033 ATR0743G102 ATR0743G241 ATR0807G091 ATR0827G008
ATR0829G002 ATR1091G095 ATR1096G053 ATR1132G059

MapMan bin: Protein biosynthesis > ribosome biogenesis > small ribosomal subunit (SSU)
Identifier: 17.1.3
Parent bin: Protein biosynthesis > ribosome biogenesis
Child terms with annotated genes: Protein biosynthesis > ribosome biogenesis > small ribosomal subunit (SSU) > SSU proteome (57); Protein biosynthesis > ribosome biogenesis > small ribosomal subunit (SSU) > SSU processome (29)
